A KEGG organism pathway
Organism: Aquarana catesbeiana (American bullfrog) (Eukaryotes > Animals > Amphibians > Anura)
Projected from a reference pathway through KEGG orthologs, so not all of it need apply to this organism.

Reaction sequence 1:
1. Lactosylceramide => GM3. CMP-N-acetylneuraminate + Lactosylceramide <=> CMP + GM3 (R05937, EC 2.4.3.9). Catalysed by lactosylceramide alpha-2,3-sialyltransferase (sialyltransferase 9): ST3GAL5 (141119104).
2. GM3 => GD3. CMP-N-acetylneuraminate + GM3 <=> CMP + GD3 (R05940, EC 2.4.3.8). Catalysed by alpha-N-acetylneuraminate alpha-2,8-sialyltransferase (sialyltransferase 8A): ST8SIA1 (141132701).
3. GD3 => GT3. CMP-N-acetylneuraminate + GD3 <=> CMP + GT3 (R05947, EC 2.4.3.8). Catalysed by alpha-N-acetyl-neuraminate alpha-2,8-sialyltransferase (sialyltransferase 8E): ST8SIA5 (141131569); alpha-N-acetylneuraminate alpha-2,8-sialyltransferase (sialyltransferase 8A): ST8SIA1.

Further reactions:
  Lactosylceramide => GA2. UDP-N-acetyl-D-galactosamine + Lactosylceramide <=> UDP + GA2 (R05938, EC 2.4.1.92). Catalysed by (N-Acetylneuraminyl)-galactosylglucosylceramide N-acetylgalactosaminyltransferase: B4GALNT1 (141127390).
  Asialo-GM1 => GM1b. CMP-N-acetylneuraminate + Asialo-GM1 <=> CMP + GM1b (R05957, EC 2.4.3.2). Catalysed by beta-galactoside alpha-2,3-sialyltransferase (sialyltransferase 4A): ST3GAL1 (141145524); beta-galactoside alpha-2,3-sialyltransferase (sialyltransferase 4B): ST3GAL2 (141112667).
  GM1b => GD1c. CMP-N-acetylneuraminate + GM1b <=> CMP + GD1c (R05958). Catalysed by alpha-N-acetyl-neuraminate alpha-2,8-sialyltransferase (sialyltransferase 8E): ST8SIA5.
  GM1b => GD1a. CMP-N-acetylneuraminate + GM1b <=> CMP + GD1a (R05959, EC 2.4.3.7). Catalysed by N-acetylgalactosaminide alpha-2,6-sialyltransferase (sialyltransferase 7C): ST6GALNAC3 (141103753); N-acetylgalactosaminide alpha-2,6-sialyltransferase (sialyltransferase 7D): ST6GALNAC4 (141108647); N-acetylgalactosaminide alpha-2,6-sialyltransferase (sialyltransferase 7E): ST6GALNAC5 (141103752); N-acetylgalactosaminide alpha-2,6-sialyltransferase (sialyltransferase 7F): ST6GALNAC6 (141108646).
  GM3 => GM2. UDP-N-acetyl-D-galactosamine + GM3 <=> UDP + GM2 (R05939, EC 2.4.1.92). Catalysed by (N-Acetylneuraminyl)-galactosylglucosylceramide N-acetylgalactosaminyltransferase: B4GALNT1.
  GM1 => GD1a. CMP-N-acetylneuraminate + GM1 <=> CMP + GD1a (R05942, EC 2.4.3.2). Catalysed by beta-galactoside alpha-2,3-sialyltransferase (sialyltransferase 4A): ST3GAL1; beta-galactoside alpha-2,3-sialyltransferase (sialyltransferase 4B): ST3GAL2.
  GD1a => GT1a. CMP-N-acetylneuraminate + GD1a <=> CMP + GT1a (R05943, EC 2.4.3.-). Catalysed by alpha-N-acetyl-neuraminate alpha-2,8-sialyltransferase (sialyltransferase 8E): ST8SIA5.
  GD1a => GT1aalpha. CMP-N-acetylneuraminate + GD1a <=> CMP + GT1aalpha (R05945). Catalysed by N-acetylgalactosaminide alpha-2,6-sialyltransferase (sialyltransferase 7F): ST6GALNAC6.
  GM1 => GM2. GM1 + H2O <=> GM2 + D-Galactose (R06010, EC 3.2.1.23). Catalysed by beta-galactosidase: GLB1 (141144701).
  GM2 => GM3. GM2 + H2O <=> GM3 + N-Acetyl-D-galactosamine (R06004, EC 3.2.1.52). Catalysed by hexosaminidase: 141134725, 141134736.
  GD3 => GD2. UDP-N-acetyl-D-galactosamine + GD3 <=> UDP + GD2 (R05946, EC 2.4.1.92). Catalysed by (N-Acetylneuraminyl)-galactosylglucosylceramide N-acetylgalactosaminyltransferase: B4GALNT1.
  GD1b => GT1b. CMP-N-acetylneuraminate + GD1b <=> CMP + GT1b (R05949, EC 2.4.3.2). Catalysed by beta-galactoside alpha-2,3-sialyltransferase (sialyltransferase 4A): ST3GAL1; beta-galactoside alpha-2,3-sialyltransferase (sialyltransferase 4B): ST3GAL2.
  GT1b => GQ1b. CMP-N-acetylneuraminate + GT1b <=> CMP + GQ1b (R05950, EC 2.4.99.-). Catalysed by alpha-N-acetyl-neuraminate alpha-2,8-sialyltransferase (sialyltransferase 8E): ST8SIA5.
  GT1b => GQ1balpha. CMP-N-acetylneuraminate + GT1b <=> CMP + GQ1balpha (R05951). Catalysed by N-acetylgalactosaminide alpha-2,6-sialyltransferase (sialyltransferase 7F): ST6GALNAC6.
  GT3 => GT2. UDP-N-acetyl-D-galactosamine + GT3 <=> UDP + GT2 (R05952, EC 2.4.1.92). Catalysed by (N-Acetylneuraminyl)-galactosylglucosylceramide N-acetylgalactosaminyltransferase: B4GALNT1.

Other genes on the map:
  SLC33A1 (141139693): MFS transporter, PAT family, solute carrier family 33 (acetyl-CoA transportor), member 1 [K03372; EC 2.3.1.-]

Name of this pathway: Glycosphingolipid biosynthesis - ganglio series - Aquarana catesbeiana (American bullfrog)
KEGG pathway acat00604
Class: Metabolism > Glycan biosynthesis and metabolism

Modules complete in this genome:
  Glycosphingolipid biosynthesis, ganglio series, LacCer => GT3 (M00069)
